A KEGG organism pathway
Organism: Leptonychotes weddellii (Weddell seal) (Eukaryotes > Animals > Mammals > Carnivora)
Projected from a reference pathway through KEGG orthologs, so not all of it need apply to this organism.

Genes
* 102731213: heat shock cognate 71 kDa protein [K03283]
* 102733887: heat shock 70 kDa protein 1 [K03283]
* HSPA1A (102734190): heat shock 70 kDa protein 1A [K03283]
* 102734494: heat shock 70 kDa protein 1-like [K03283]
* 102739252: heat shock cognate 71 kDa protein-like [K03283]
* NSUN3 (102743766): LOW QUALITY PROTEIN: tRNA (cytosine(34)-C(5))-methyltransferase, mitochondrial [K03283]
* SNW1 (102731237): SNW domain-containing protein 1 [K06063]
* PPIE (102751069): peptidyl-prolyl cis-trans isomerase E [K09564; EC 5.2.1.8]
* 115945061: uncharacterized protein LOC115945061 [K09564; EC 5.2.1.8]
* PPIH (102729813): peptidyl-prolyl cis-trans isomerase H [K09567; EC 5.2.1.8]
* PRPF19 (102726321): pre-mRNA-processing factor 19 [K10599; EC 2.3.2.27]
* SNRPB (102748145): small nuclear ribonucleoprotein-associated proteins B and B' [K11086]
* SNRPD1 (102735955): small nuclear ribonucleoprotein Sm D1 [K11087]
* SNRPA (102748641): U1 small nuclear ribonucleoprotein A [K11091]
* SNRPA1 (102747103): U2 small nuclear ribonucleoprotein A' [K11092]
* SNRNP70 (102727589): U1 small nuclear ribonucleoprotein 70 kDa isoform X1 [K11093]
* SNRPB2 (102733077): U2 small nuclear ribonucleoprotein B'' [K11094]
* SNRPC (102749661): U1 small nuclear ribonucleoprotein C [K11095]
* SNRPD2 (102725816): small nuclear ribonucleoprotein Sm D2 [K11096]
* SNRPE (102735941): small nuclear ribonucleoprotein E [K11097]
* SNRPF (102744555): small nuclear ribonucleoprotein F [K11098]
* 102750674: small nuclear ribonucleoprotein F-like [K11098]
* SNRPG (102738830): small nuclear ribonucleoprotein G [K11099]
* 115944818: small nuclear ribonucleoprotein G [K11099]
* SART1 (102741807): U4/U6.U5 tri-snRNP-associated protein 1 [K11984]
* LSM2 (102734792): U6 snRNA-associated Sm-like protein LSm2 [K12621]
* LSM3 (102733728): U6 snRNA-associated Sm-like protein LSm3 [K12622]
* 102737486: LOW QUALITY PROTEIN: U6 snRNA-associated Sm-like protein LSm3 [K12622]
* LSM4 (102748205): U6 snRNA-associated Sm-like protein LSm4 [K12623]
* 102740675: U6 snRNA-associated Sm-like protein LSm5 [K12624]
* LSM5 (102750296): U6 snRNA-associated Sm-like protein LSm5 [K12624]
* LSM6 (102732858): U6 snRNA-associated Sm-like protein LSm6 [K12625]
* LSM7 (102747547): U6 snRNA-associated Sm-like protein LSm7 [K12626]
* LSM8 (102737255): LSM8 homolog, U6 small nuclear RNA associated [K12627]
* PRPF4 (102738286): U4/U6 small nuclear ribonucleoprotein Prp4 [K12662]
* PPIL1 (102742059): peptidyl-prolyl cis-trans isomerase-like 1 [K12733; EC 5.2.1.8]
* 102725912: heterogeneous nuclear ribonucleoprotein A1-like [K12741]
* 102729431: heterogeneous nuclear ribonucleoprotein A1-like [K12741]
* 102735617: heterogeneous nuclear ribonucleoprotein A1-like [K12741]
* 102735653: heterogeneous nuclear ribonucleoprotein A1-like [K12741]
* 102736044: heterogeneous nuclear ribonucleoprotein A1-like [K12741]
* HNRNPA3 (102737387): heterogeneous nuclear ribonucleoprotein A3 isoform X1 [K12741]
* HNRNPA1 (102742740): heterogeneous nuclear ribonucleoprotein A1 [K12741]
* 102744225: heterogeneous nuclear ribonucleoprotein A1-like [K12741]
* 102746783: heterogeneous nuclear ribonucleoprotein A1-like [K12741]
* 102747111: heterogeneous nuclear ribonucleoprotein A1 [K12741]
* 102748831: heterogeneous nuclear ribonucleoprotein A1-like [K12741]
* 115937889: heterogeneous nuclear ribonucleoprotein A1-like [K12741]
* 115943572: heterogeneous nuclear ribonucleoprotein A3-like isoform X1 [K12741]
* DDX46 (102736749): probable ATP-dependent RNA helicase DDX46 [K12811; EC 5.6.2.7]
* DDX39B (102743833): spliceosome RNA helicase DDX39B isoform X1 [K12812; EC 5.6.2.7]
* DHX16 (102739224): pre-mRNA-splicing factor ATP-dependent RNA helicase DHX16 isoform X1 [K12813; EC 5.6.2.6]
* DHX38 (102744549): pre-mRNA-splicing factor ATP-dependent RNA helicase PRP16 isoform X2 [K12815; EC 5.6.2.6]
* CDC40 (102736229): pre-mRNA-processing factor 17 isoform X1 [K12816]
* PRPF18 (102746736): pre-mRNA-splicing factor 18 [K12817]
* DHX8 (102749163): ATP-dependent RNA helicase DHX8 isoform X1 [K12818; EC 5.6.2.6]
* SLU7 (102737951): pre-mRNA-splicing factor SLU7 [K12819]
* DHX15 (102737497): pre-mRNA-splicing factor ATP-dependent RNA helicase DHX15 [K12820; EC 5.6.2.6]
* PRPF40B (102741136): pre-mRNA-processing factor 40 homolog B [K12821]
* PRPF40A (102749809): LOW QUALITY PROTEIN: pre-mRNA-processing factor 40 homolog A [K12821]
* RBM25 (102738164): RNA-binding protein 25 isoform X1 [K12822]
* DDX5 (102737990): probable ATP-dependent RNA helicase DDX5 [K12823; EC 5.6.2.7]
* TCERG1 (102745406): transcription elongation regulator 1 [K12824]
* SF3A1 (102726212): splicing factor 3A subunit 1 [K12825]
* SF3A2 (102733603): splicing factor 3A subunit 2 [K12826]
* SF3A3 (102728368): splicing factor 3A subunit 3 [K12827]
* SF3B1 (102734854): splicing factor 3B subunit 1 [K12828]
* SF3B2 (102734980): splicing factor 3B subunit 2 isoform X2 [K12829]
* SF3B3 (102747336): splicing factor 3B subunit 3 [K12830]
* SF3B4 (102725866): splicing factor 3B subunit 4 [K12831]
* SF3B5 (102732316): splicing factor 3B subunit 5 [K12832]
* SF3B6 (102742014): splicing factor 3B subunit 6 [K12833]
* PHF5A (102738496): PHD finger-like domain-containing protein 5A [K12834]
* DDX42 (102742093): ATP-dependent RNA helicase DDX42 [K12835; EC 5.6.2.7]
* U2AF1L4 (102731088): splicing factor U2AF 26 kDa subunit isoform X3 [K12836]
* U2AF1 (102749329): splicing factor U2AF 35 kDa subunit [K12836]
* U2AF2 (102744915): splicing factor U2AF 65 kDa subunit isoform X1 [K12837]
* PUF60 (102733117): poly(U)-binding-splicing factor PUF60 isoform X1 [K12838]
* SMNDC1 (102750338): LOW QUALITY PROTEIN: survival of motor neuron-related-splicing factor 30 [K12839]
* RBM17 (102725691): splicing factor 45 [K12840]
* CHERP (102735436): calcium homeostasis endoplasmic reticulum protein isoform X1 [K12841]
* U2SURP (102742957): U2 snRNP-associated SURP motif-containing protein [K12842]
* PRPF3 (102727051): U4/U6 small nuclear ribonucleoprotein Prp3 isoform X1 [K12843]
* PRPF31 (102744151): U4/U6 small nuclear ribonucleoprotein Prp31 [K12844]
* 102733001: NHP2-like protein 1 [K12845]
* SNU13 (102740503): NHP2-like protein 1 isoform X1 [K12845]
* SNRNP27 (102746934): U4/U6.U5 small nuclear ribonucleoprotein 27 kDa protein [K12846]
* USP39 (102749160): U4/U6.U5 tri-snRNP-associated protein 2 [K12847]
* ZMAT2 (102736141): zinc finger matrin-type protein 2 [K12848]
* PRPF38A (102749351): pre-mRNA-splicing factor 38A [K12849]
* PRPF38B (102745069): pre-mRNA-splicing factor 38B isoform X1 [K12850]
* EFTUD2 (102734872): 116 kDa U5 small nuclear ribonucleoprotein component [K12852]
* SNRNP200 (102747044): U5 small nuclear ribonucleoprotein 200 kDa helicase [K12854; EC 5.6.2.6]
* PRPF8 (102744760): pre-mRNA-processing-splicing factor 8 [K12856]
* SNRNP40 (102727870): U5 small nuclear ribonucleoprotein 40 kDa protein [K12857]
* DDX23 (102732836): probable ATP-dependent RNA helicase DDX23 [K12858; EC 5.6.2.7]
* TXNL4A (102739518): thioredoxin-like protein 4A isoform X1 [K12859]
* 115939290: thioredoxin-like protein 4A [K12859]
* CDC5L (102740610): cell division cycle 5-like protein isoform X1 [K12860]
* 102739005: LOW QUALITY PROTEIN: pre-mRNA-splicing factor SPF27-like [K12861]
* BCAS2 (102748508): pre-mRNA-splicing factor SPF27 [K12861]
* PLRG1 (102738431): pleiotropic regulator 1 isoform X1 [K12862]
* CWC15 (102743431): spliceosome-associated protein CWC15 homolog [K12863]
* PQBP1 (102735872): polyglutamine-binding protein 1 isoform X1 [K12865]
* WBP11 (102729527): WW domain-binding protein 11 [K12866]
* 102744411: WW domain-binding protein 11 [K12866]
* XAB2 (102729068): pre-mRNA-splicing factor SYF1 [K12867]
* SYF2 (102733475): pre-mRNA-splicing factor SYF2 [K12868]
* CRNKL1 (102737694): crooked neck-like protein 1 [K12869]
* ISY1 (102736091): pre-mRNA-splicing factor ISY1 homolog [K12870]
* CCDC12 (102750928): coiled-coil domain-containing protein 12 isoform X1 [K12871]
* RBM22 (102726520): pre-mRNA-splicing factor RBM22 [K12872]
* BUD31 (102727967): protein BUD31 homolog [K12873]
* AQR (102730005): RNA helicase aquarius [K12874]
* ACIN1 (102731917): LOW QUALITY PROTEIN: apoptotic chromatin condensation inducer in the nucleus [K12875]
* RBM8A (102742072): RNA-binding protein 8A isoform X1 [K12876]
* MAGOH (102742646): protein mago nashi homolog [K12877]
* THOC1 (102737180): THO complex subunit 1 [K12878]
* THOC2 (102745483): THO complex subunit 2 isoform X1 [K12879]
* THOC3 (102731958): THO complex subunit 3 isoform X1 [K12880]
* ALYREF (102745282): THO complex subunit 4 [K12881]
* NCBP1 (102731588): nuclear cap-binding protein subunit 1 isoform X1 [K12882]
* NCBP2 (102741107): nuclear cap-binding protein subunit 2 [K12883]
* HNRNPC (102744816): heterogeneous nuclear ribonucleoproteins C1/C2 isoform X1 [K12884]
* RBMX (102732918): RNA-binding motif protein, X chromosome [K12885]
* 102750561: LOW QUALITY PROTEIN: RNA-binding motif protein, X chromosome-like [K12885]
* HNRNPK (102741516): heterogeneous nuclear ribonucleoprotein K isoform X1 [K12886]
* HNRNPM (102748058): heterogeneous nuclear ribonucleoprotein M isoform X6 [K12887]
* HNRNPU (102734044): heterogeneous nuclear ribonucleoprotein U isoform X1 [K12888]
* PCBP1 (102740137): poly(rC)-binding protein 1 [K12889]
* SRSF1 (102751095): serine/arginine-rich splicing factor 1 isoform X1 [K12890]
* SRSF2 (102747917): serine/arginine-rich splicing factor 2 [K12891]
* SRSF3 (102749155): serine/arginine-rich splicing factor 3 [K12892]
* SRSF4 (102728081): serine/arginine-rich splicing factor 4 [K12893]
* SRSF5 (102738188): serine/arginine-rich splicing factor 5 [K12893]
* SRSF6 (102745654): serine/arginine-rich splicing factor 6 [K12893]
* SRSF7 (102744159): serine/arginine-rich splicing factor 7 isoform X1 [K12896]
* TRA2B (102731154): transformer-2 protein homolog beta isoform X1 [K12897]
* TRA2A (102731931): transformer-2 protein homolog alpha isoform X1 [K12897]
* 102727858: serine/arginine-rich splicing factor 10 [K12900]
* SRSF10 (102738162): serine/arginine-rich splicing factor 10 [K12900]
* EIF4A3 (102743589): eukaryotic initiation factor 4A-III [K13025; EC 5.6.2.7]
* SF1 (102727136): splicing factor 1 isoform X1 [K13095]
* FUS (102727166): RNA-binding protein FUS isoform X1 [K13098]
* GPKOW (102745886): G-patch domain and KOW motifs-containing protein [K13101]
* BUD13 (102733700): BUD13 homolog isoform X1 [K13106]
* RBMX2 (102732775): RNA-binding motif protein, X-linked 2 [K13107]
* SNIP1 (102747882): smad nuclear-interacting protein 1 [K13108]
* THOC5 (102734746): THO complex subunit 5 homolog [K13174]
* THOC6 (102743111): THO complex subunit 6 homolog isoform X1 [K13175]
* THOC7 (102729132): THO complex subunit 7 homolog isoform X1 [K13176]
* 115936941: U1 spliceosomal RNA [K14276]
* 115936942: U1 spliceosomal RNA [K14276]
* 115939646: U1 spliceosomal RNA [K14276]
* 115940545: U1 spliceosomal RNA [K14276]
* 115941527: U1 spliceosomal RNA [K14276]
* 115937049: U2 spliceosomal RNA [K14277]
* 115938158: U2 spliceosomal RNA [K14277]
* 115939419: U2 spliceosomal RNA [K14277]
* 115939914: U2 spliceosomal RNA [K14277]
* 115940448: U2 spliceosomal RNA [K14277]
* 115940839: U2 spliceosomal RNA [K14277]
* 115944982: U2 spliceosomal RNA [K14277]
* 115945084: U2 spliceosomal RNA [K14277]
* 115939446: U4 spliceosomal RNA [K14278]
* 115940250: U4 spliceosomal RNA [K14278]
* 115940439: U4 spliceosomal RNA [K14278]
* 115941289: U4 spliceosomal RNA [K14278]
* 115944878: U4 spliceosomal RNA [K14278]
* 115944879: U4 spliceosomal RNA [K14278]
* 115939013: U5 spliceosomal RNA [K14279]
* 115939463: U5 spliceosomal RNA [K14279]
* 115939656: U5 spliceosomal RNA [K14279]
* 115941646: U5 spliceosomal RNA [K14279]
* 115936797: U6 spliceosomal RNA [K14280]
* 115937938: U6 spliceosomal RNA [K14280]
* 115937950: U6 spliceosomal RNA [K14280]
* 115939060: U6 spliceosomal RNA [K14280]
* 115939108: U6 spliceosomal RNA [K14280]
* 115939339: U6 spliceosomal RNA [K14280]
* 115939341: U6 spliceosomal RNA [K14280]
* 115939368: U6 spliceosomal RNA [K14280]
* 115939548: U6 spliceosomal RNA [K14280]
* 115939554: U6 spliceosomal RNA [K14280]
* 115939577: U6 spliceosomal RNA [K14280]
* 115939612: U6 spliceosomal RNA [K14280]
* 115939701: U6 spliceosomal RNA [K14280]
* 115939792: U6 spliceosomal RNA [K14280]
* 115940462: U6 spliceosomal RNA [K14280]
* 115940734: U6 spliceosomal RNA [K14280]
* 115940876: U6 spliceosomal RNA [K14280]
* 115940923: U6 spliceosomal RNA [K14280]
* 115941062: U6 spliceosomal RNA [K14280]
* 115941128: U6 spliceosomal RNA [K14280]
* 115941339: U6 spliceosomal RNA [K14280]
* 115941490: U6 spliceosomal RNA [K14280]
* 115941537: U6 spliceosomal RNA [K14280]
* 115942455: U6 spliceosomal RNA [K14280]
* 115942601: U6 spliceosomal RNA [K14280]
* 115942709: U6 spliceosomal RNA [K14280]
* 115943024: U6 spliceosomal RNA [K14280]
* 115943295: U6 spliceosomal RNA [K14280]
* 115943456: U6 spliceosomal RNA [K14280]
* 115943570: U6 spliceosomal RNA [K14280]
* 115943864: U6 spliceosomal RNA [K14280]
* 115944273: U6 spliceosomal RNA [K14280]
* 115944561: U6 spliceosomal RNA [K14280]
* CASC3 (102745844): protein CASC3 [K14323]
* 102727468: retinitis pigmentosa 9 protein-like [K19604]
* RP9 (102727773): retinitis pigmentosa 9 protein [K19604]
* SRSF9 (102727134): serine/arginine-rich splicing factor 9 [K21123]
* CWC25 (102734803): pre-mRNA-splicing factor CWC25 [K28450]
* YJU2 (102750169): splicing factor YJU2 [K28527]

This pathway is Spliceosome - Leptonychotes weddellii (Weddell seal).
KEGG pathway lww03040
Class: Genetic Information Processing > Transcription
